DNA replication in Xanthomarina maritima

Class: Genetic information processing. Proteins placed by automatic annotation (unreviewed entries).

Member: ribonucleoside-diphosphate reductase (EC 1.17.4.1). Genes: FVF61_13845 (A0A5D0G0E5)
  a 2'-deoxyribonucleoside 5'-diphosphate + [thioredoxin]-disulfide + H2O = a ribonucleoside 5'-diphosphate + [thioredoxin]-dithiol [RHEA:23252]
Other members. Genes: FVF61_13840 (A0A5D0G0N7)
